Reactions with no subsystem in Aerococcus urinae (strain ACS-120-V-Col10a) (part 1 of 3)
Subsystem of Path2Models BMID000000141559, a genome-scale metabolic model of Aerococcus urinae (strain ACS-120-V-Col10a). It holds 493 reactions and 279 genes.

reaction | equation | compartment | EC | gene rule | PMID
Cystathionine L-homocysteine-lyase (deaminating) | H2O + cystathionine ⇌ homocysteine zwitterion + NH4(+) + pyruvate | intracellular | 4.4.1.8 | HMPREF9243_0100 | -
MNXR20390_i | a [glycine-cleavage complex H protein] N6-aminomethyldihydrolipoyl-L-lysine + (6S)-5,6,7,8-tetrahydrofolate ⇌ a [glycine-cleavage complex H protein] N6-dihydrolipoyl-L-lysine + NH4(+) + (6R)-5,10-methylenetetrahydrofolate | intracellular | 2.1.2.10 | - | -
MNXR23378_i | H(+) + NADH(2-) + a [glycine-cleavage complex H protein] N6-lipoyl-L-lysine ⇌ a [glycine-cleavage complex H protein] N6-dihydrolipoyl-L-lysine + NAD(+) | intracellular | 1.8.1.4 | - | -
2-Propyn-1-al:NAD+ oxidoreductase | H2O + prop-2-ynal + NAD(+) ⇌ 2 H(+) + NADH(2-) + propynoate | intracellular | 1.2.1.3 | HMPREF9243_1816 | -
pyruvate:NAD+ 2-oxidoreductase (CoA-acetylating) | CoA + pyruvate + NAD(+) ⇌ NADH(2-) + CO(2) + acetyl-CoA(4-) | intracellular | 1.2.1.-, 1.2.1.51, 1.2.4.1, 1.8.1.4, 2.3.1.12 | HMPREF9243_1525 or HMPREF9243_1526 or HMPREF9243_1527 or HMPREF9243_1528 or HMPREF9243_1600 or HMPREF9243_1601 or HMPREF9243_1602 or HMPREF9243_1603 or MetaCyc_GI3R_1580_MONOMER | -
Acetyl-CoA:carbon-dioxide ligase (ADP-forming) | acetyl-CoA(4-) + Carboxybiotin-carboxyl-carrier protein ⇌ malonyl-CoA(5-) + Holo-[carboxylase] | intracellular | 6.4.1.2 | HMPREF9243_0983 or HMPREF9243_0985 or HMPREF9243_0986 or HMPREF9243_0987 | -
biotin-carboxyl-carrier-protein:carbon-dioxide ligase (ADP-forming) | ATP + bicarbonate + Holo-[carboxylase] ⇌ Carboxybiotin-carboxyl-carrier protein + ADP + phosphate | intracellular | 6.3.4.14 | HMPREF9243_0985 or HMPREF9243_0983 or HMPREF9243_0986 or HMPREF9243_0987 | -
MNXR19372_i | CoA + a ribosomal protein-N-acetyl-L-alanine ⇌ acetyl-CoA(4-) + a ribosomal protein-L-alanine | intracellular | 2.3.1.128 | MetaCyc_GI3R_1804_MONOMER | -
MNXR61852_i | H(+) + ADP + phosphate + malonyl-CoA ⇌ acetyl-CoA(4-) + ATP + bicarbonate | intracellular | 6.4.1.2 | MetaCyc_GI3R_975_MONOMER or MetaCyc_GI3R_978_MONOMER or MetaCyc_GI3R_979_MONOMER | -
MNXR20175_i | H(+) + a carboxylated-biotinylated [BCCP dimer] + ADP + phosphate ⇌ ATP + bicarbonate + a biotinylated [BCCP dimer] | intracellular | 6.3.4.14 | MetaCyc_GI3R_977_MONOMER | -
R07641 | 2 H(+) + carbamoyl phosphate(2-) + 2 ADP + phosphate ⇌ NH4(+) + 2 ATP + bicarbonate | intracellular | 6.3.4.16, 6.3.5.5 | MetaCyc_GI3R_1203_MONOMER | -
MNXR62331_i | H(+) + NADH(2-) + bicarbonate + propanoyl-CoA ⇌ CoA + H2O + NAD(+) + (S)-methylmalonate semialdehyde | intracellular | 1.2.1.27 | MetaCyc_GI3R_1121_MONOMER | -
RXN-14056 | (R)-methylmalonate-semialdehyde ⇌ (S)-methylmalonate semialdehyde | intracellular | - | - | -
2-Oxoglutarate dehydrogenase complex | CoA + 2-oxoglutarate + NAD(+) ⇌ NADH(2-) + CO(2) + succinyl-CoA(5-) | intracellular | 1.2.1.52, 1.2.4.2, 1.8.1.4, 2.3.1.61 | HMPREF9243_1528 or HMPREF9243_1600 | -
3-methyl-2-oxobutanoate:[dihydrolipoyllysine-residue (2-methylpropanoyl)transferase] lipoyllysine 2-oxidoreductase (decarboxylating, acceptor-2-methylpropanoylating) | H(+) + 3-methyl-2-oxobutanoate + Enzyme N6-(lipoyl)lysine ⇌ CO(2) + [Dihydrolipoyllysine-residue (2-methylpropanoyl)transferase] S-(2-methylpropanoyl)dihydrolipoyllysine | intracellular | 1.2.4.4 | HMPREF9243_2050 or HMPREF9243_2051 | -
(S)-3-Methyl-2-oxopentanoate:[dihydrolipoyllysine-residue (2-methylpropanoyl)transferase] lipoyllysine 2-oxidoreductase (decarboxylating, acceptor-2-methylpropanoylating) | H(+) + (S)-3-methyl-2-oxovalerate + Enzyme N6-(lipoyl)lysine ⇌ CO(2) + [Dihydrolipoyllysine-residue (2-methylpropanoyl)transferase] S-(2-methylbutanoyl)dihydrolipoyllysine | intracellular | 1.2.4.4 | HMPREF9243_2050 or HMPREF9243_2051 | -
4-methyl-2-oxopentanoate:[dihydrolipoyllysine-residue (2-methylpropanoyl)transferase] lipoyllysine 2-oxidoreductase (decarboxylating, acceptor-2-methylpropanoylating) | H(+) + 4-methyl-2-oxopentanoate + Enzyme N6-(lipoyl)lysine ⇌ CO(2) + [Dihydrolipoyllysine-residue (2-methylpropanoyl)transferase] S-(3-methylbutanoyl)dihydrolipoyllysine | intracellular | 1.2.4.4 | HMPREF9243_2050 or HMPREF9243_2051 | -
2-oxoglutarate:[dihydrolipoyllysine-residue succinyltransferase]-lipoyllysine 2-oxidoreductase (decarboxylating, acceptor-succinylating) | 2 H(+) + 2-oxoglutarate + Enzyme N6-(lipoyl)lysine ⇌ CO(2) + [Dihydrolipoyllysine-residue succinyltransferase] S-succinyldihydrolipoyllysine | intracellular | 1.2.4.2 | HMPREF9243_1528 or HMPREF9243_1600 | -
MNXR9219_i | 2 H(+) + S-adenosyl-L-methionine + cobalt-precorrin-7 ⇌ CO(2) + S-adenosyl-L-homocysteine + cobalt-precorrin-8x | intracellular | 2.1.1.196 | MetaCyc_GI3R_1716_MONOMER | -
MNXR37818_i | cobalt-precorrin-8x ⇌ cobyrinate | intracellular | - | MetaCyc_GI3R_1718_MONOMER | -
MNXR63614_i | 2 H2O + 2 ATP + 2 L-glutamine zwitterion + cobyrinate ⇌ 3 H(+) + 2 ADP + 2 L-glutamate + 2 phosphate + cob(II)yrinic acid a,c diamide(4-) | intracellular | 6.3.5.11 | MetaCyc_GI3R_1719_MONOMER | -
MNXR62101_i | 3 H(+) + flavin mononucleotide + 2 cob(I)yrinate a,c-diamide ⇌ FMNH2 + 2 cob(II)yrinic acid a,c diamide(4-) | intracellular | 1.16.8.1 | - | -
MNXR23444_i | H(+) + NADH(2-) + FMNH2 + dioxygen ⇌ 5,6-dimethylbenzimidazole + D-erythrose 4-phosphate(2-) + unknown + NAD(+) | intracellular | 1.14.99.40 | - | -
MNXR20704_i | H2O + octanal + NAD(+) ⇌ 2 H(+) + NADH(2-) + octanoate | intracellular | 1.2.1.3 | MetaCyc_GI3R_1121_MONOMER | -
MNXR22908_i | H(+) + NADH(2-) + 2-methylbutanal ⇌ 2-methylbutan-1-ol + NAD(+) | intracellular | 1.1.1.1 | MetaCyc_GI3R_75_MONOMER | -
MNXR22890_i | H(+) + NADH(2-) + isobutyraldehyde ⇌ isobutanol + NAD(+) | intracellular | 1.1.1.1 | MetaCyc_GI3R_75_MONOMER | -
MNXR22689_i | H(+) + NADH(2-) + 3-indoleglycolaldehyde ⇌ NAD(+) + indole-3-glycol | intracellular | 1.1.1.1 | MetaCyc_GI3R_75_MONOMER | -
MNXR21032_i | H(+) + NADH(2-) + (5-hydroxyindol-3-yl)acetaldehyde ⇌ NAD(+) + 5-hydroxytryptophol | intracellular | 1.1.1.1 | MetaCyc_GI3R_75_MONOMER | -
MNXR37261_i | H2O + NAD(+) + precorrin-3B ⇌ H(+) + NADH(2-) + precorrin-3A(7-) + dioxygen | intracellular | 1.14.13.83 | - | -
3-Methylbutanol:NAD(P) oxidoreductase | H(+) + NADH(2-) + 3-methylbutanal ⇌ isoamylol + NAD(+) | intracellular | 1.1.1.1, 1.1.1.265 | MetaCyc_GI3R_75_MONOMER | -
RXN66-478 | phytol + NAD(+) ⇌ phytenal: C20H38O + NADH(2-) + H(+) | intracellular | - | MetaCyc_GI3R_75_MONOMER | -
MNXR21100_i | H(+) + NADH(2-) + 3-methoxy-4-hydroxyphenylglycolaldehyde ⇌ 3-methoxy-4-hydroxyphenylglycol + NAD(+) | intracellular | 1.1.1.1 | MetaCyc_GI3R_75_MONOMER | -
Secondary_alcohol:NAD+ oxidoreductase | H(+) + NADH(2-) + ketone ⇌ a secondary alcohol + NAD(+) | intracellular | 1.1.1.1, 1.1.1.- | MetaCyc_GI3R_75_MONOMER | -
MNXR22914_i | H(+) + NADH(2-) + 3-methylthiopropanal ⇌ 3-methylthiopropanol + NAD(+) | intracellular | 1.1.1.1 | MetaCyc_GI3R_75_MONOMER | -
RXN66-479 | phytenal: C20H38O + NAD(+) + H2O ⇌ phytenate: C20H37O2 + NADH(2-) + 2 H(+) | intracellular | - | - | -
MNXR22349_i | NADH(2-) + H2O ⇌ (6R)-6beta-hydroxy-1,4,5,6-tetrahydronicotinamide adenine dinucleotide | intracellular | - | - | -
(S)-3-methyl-2-oxopentanoate:NAD+ 2-oxidoreductase (CoA-methylbutanoylating) | CoA + (S)-3-methyl-2-oxovalerate + NAD(+) ⇌ NADH(2-) + CO(2) + 2-methylbutanoyl-CoA | intracellular | 1.2.1.-, 1.2.1.25 | MetaCyc_GI3R_1580_MONOMER | -
MNXR36760_i | an oxidized electron-transfer flavoprotein + 2-methylbutanoyl-CoA ⇌ a reduced electron-transfer flavoprotein + 2-methylbut-2-enoyl-CoA | intracellular | 1.3.8.5 | - | -
MNXR24757_i | H2O + an oxidized electron-transfer flavoprotein + sarcosine ⇌ a reduced electron-transfer flavoprotein + glycine + formaldehyde | intracellular | 1.5.8.3 | - | -
MNXR20180_i | crotonoyl-CoA(4-) + a reduced electron-transfer flavoprotein ⇌ an oxidized electron-transfer flavoprotein + butanoyl-CoA | intracellular | 1.3.8.1 | - | -
MNXR61623_i | acetoacetate + butanoyl-CoA ⇌ butyrate + acetoacetyl-CoA | intracellular | 2.8.3.9 | - | -
MNXR61984_i | H2O + acetyl-CoA(4-) + acetoacetyl-CoA ⇌ H(+) + CoA + (3S)-3-hydroxy-3-methylglutaryl-CoA(5-) | intracellular | 2.3.3.10 | MetaCyc_GI3R_1597_MONOMER | -
MNXR63284_i | H(+) + NADPH + acetoacetyl-CoA ⇌ (R)-3-hydroxybutanoyl-CoA(4-) + NADP(+) | intracellular | 1.1.1.36 | MetaCyc_GI3R_1152_MONOMER | -
aldehyde:NADP+ oxidoreductase | H2O + aldehyde + NADP(+) ⇌ 2 H(+) + NADPH + fatty acid anion | intracellular | 1.2.1.4, 1.2.1.5 | MetaCyc_GI3R_1121_MONOMER | -
MNXR63417_i | H2O + acyl-[acyl-carrier protein] ⇌ fatty acid anion + holo-[acyl-carrier protein] | intracellular | 3.1.2.14 | MetaCyc_GI3R_1236_MONOMER | -
Acyl phosphate phosphohydrolase | H(+) + fatty acid anion + phosphate ⇌ acyl monophosphate + H2O | intracellular | 3.6.1.7 | MetaCyc_GI3R_1375_MONOMER | -
MNXR64010_i | a cis,cis-delta11,29-C48:2-[acp] + a malonyl-[acp] ⇌ a cis,cis-delta13,31-3-oxo-C50:2-[acp] + CO(2) + holo-[acyl-carrier protein] | intracellular | 2.3.1.179 | MetaCyc_GI3R_974_MONOMER | -
MNXR64011_i | H(+) + a cis,cis-delta13,31-3-oxo-C50:2-[acp] + NADPH ⇌ a cis,cis-delta13,31-3-hydroxy C50:2-[acp] + NADP(+) | intracellular | 1.1.1.100 | MetaCyc_GI3R_973_MONOMER or MetaCyc_GI3R_1152_MONOMER | -
MNXR3069_i | D-threo-isocitrate(3-) + NADP(+) ⇌ CO(2) + 2-oxoglutarate + NADPH | intracellular | 1.1.1.42 | - | -
R09094 | H(+) + formate ⇌ CO(2) + H2 | intracellular | - | - | -
MNXR64076_i | a cis,cis-delta15,27-C46:2-[acp] + a malonyl-[acp] ⇌ a cis,cis-delta17,29-3-oxo-C48:2-[acp] + CO(2) + holo-[acyl-carrier protein] | intracellular | 2.3.1.179 | MetaCyc_GI3R_974_MONOMER | -
MNXR64079_i | H(+) + a cis,cis-delta17,29-3-oxo-C48:2-[acp] + NADPH ⇌ a cis,cis-delta17,29-3-hydroxyC48:2-[acp] + NADP(+) | intracellular | 1.1.1.100 | MetaCyc_GI3R_973_MONOMER or MetaCyc_GI3R_1152_MONOMER | -
MNXR1262_i | H(+) + cobalt-precorrin-6A + NADPH ⇌ cobalt-precorrin-6B + NADP(+) | intracellular | - | MetaCyc_GI3R_1710_MONOMER | -
MNXR17541_i | H(+) + S-adenosyl-L-homocysteine + cobalt-precorrin-7 ⇌ S-adenosyl-L-methionine + cobalt-precorrin-6B | intracellular | 2.1.1.- | MetaCyc_GI3R_1716_MONOMER | -
MNXR57577_i | 3 H(+) + 5'-deoxyadenosine + formate + L-methionine zwitterion + 4-amino-2-methyl-5-phosphonatomethylpyrimidine(2-) + carbon monoxide ⇌ S-adenosyl-L-methionine + 5-amino-1-(5-phosphonato-D-ribosyl)imidazol-3-ium | intracellular | 4.1.99.17 | MetaCyc_GI3R_73_MONOMER | -
MNXR9218_i | 2 H(+) + S-adenosyl-L-homocysteine + cobalt-precorrin-6A ⇌ S-adenosyl-L-methionine + cobalt-precorrin-5B | intracellular | 2.1.1.195 | MetaCyc_GI3R_1717_MONOMER | -
MNXR9226_i | H2O + cobalt-precorrin-5A ⇌ H(+) + cobalt-precorrin-5B + acetaldehyde | intracellular | 3.7.1.12 | - | -
MNXR37815_i | H(+) + S-adenosyl-L-homocysteine + cobalt-precorrin-3 ⇌ S-adenosyl-L-methionine + cobalt-precorrin-2 | intracellular | 2.1.1.151 | MetaCyc_GI3R_1707_MONOMER | -
MNXR63613_i | 4 H(+) + cobalt-precorrin-2 ⇌ precorrin-2(7-) + Co(2+) | intracellular | 4.99.1.3 | MetaCyc_GI3R_1708_MONOMER | -
MNXR6043_i | S-adenosyl-L-homocysteine + precorrin-2(7-) ⇌ S-adenosyl-L-methionine + precorrin-1(8-) | intracellular | 2.1.1.107 | MetaCyc_GI3R_1709_MONOMER | -
S-adenosyl-L-methionine:uroporphyrinogen-III C-methyltransferase | H(+) + S-adenosyl-L-homocysteine + precorrin-1(8-) ⇌ S-adenosyl-L-methionine + uroporphyrinogen III(8-) | intracellular | 2.1.1.107 | MetaCyc_GI3R_1709_MONOMER | -
MNXR63990_i | 2 5'-deoxyadenosine + 2 L-methionine zwitterion + a [lipoyl-carrier protein] N6-lipoyl-L-lysine ⇌ 2 S-adenosyl-L-methionine + a [lipoyl-carrier protein] N6-octanoyl-L-lysine + 2 hydrogen sulfide | intracellular | 2.8.1.8 | - | -
MNXR63877_i | ATP + octanoate + lipoylprotein ⇌ diphosphate(3-) + AMP + a [lipoyl-carrier protein] N6-octanoyl-L-lysine | intracellular | - | MetaCyc_GI3R_1752_MONOMER | -
Deoxynucleoside triphosphate:DNA deoxynucleotidyltransferase | 2'-deoxyribonucleoside triphosphate + DNA ⇌ diphosphate(3-) + DNA | intracellular | 2.7.7.31, 2.7.7.49, 2.7.7.7 | MetaCyc_GI3R_160_MONOMER or MetaCyc_GI3R_1363_MONOMER or MetaCyc_GI3R_1496_MONOMER or MetaCyc_GI3R_2_MONOMER or MetaCyc_GI3R_432_MONOMER or MetaCyc_GI3R_436_MONOMER or MetaCyc_GI3R_1134_MONOMER or MetaCyc_GI3R_1358_MONOMER or MetaCyc_GI3R_1472_MONOMER | -
MNXR36856_i | ATP + DNA ⇌ ADP + a double stranded DNA with 5'-terminal phosphate + phosphate | intracellular | 3.1.21.3 | MetaCyc_GI3R_194_MONOMER | -
MNXR36846_i | DNA ⇌ DNA + a nucleoside monophosphate | intracellular | 3.1.11.2 | MetaCyc_GI3R_1809_MONOMER | -
MNXR38001_i | a tRNA precursor with a 5' extension and a short 3' extension ⇌ a tRNA precursor with a 5' extension + a nucleoside monophosphate | intracellular | 3.1.13.5 | - | -
MNXR37999_i | ribonucleoside diphosphate + a tRNA precursor with a 5' extension ⇌ a tRNA precursor with a 5' extension and a short 3' extension + phosphate | intracellular | 2.7.7.56 | - | -
MNXR24313_i | a polycistronic tRNA precursor ⇌ a tRNA precursor with a 5' extension and a short 3' extension + a polycistronic tRNA precursor | intracellular | 3.1.26.12 | MetaCyc_GI3R_477_MONOMER or MetaCyc_GI3R_1244_MONOMER | -
MNXR37998_i | a tRNA precursor with a 5' extension and a long 3' trailer ⇌ a tRNA precursor with a 5' extension and a short 3' extension + a nucleoside monophosphate | intracellular | 3.1.13.1 | MetaCyc_GI3R_477_MONOMER or MetaCyc_GI3R_1244_MONOMER | -
MNXR19665_i | a tRNA precursor with a 5' extension and a short 3' extension ⇌ a single-stranded RNA + a tRNA precursor with a short 3' extension | intracellular | 3.1.26.5 | MetaCyc_GI3R_477_MONOMER or MetaCyc_GI3R_1244_MONOMER or MetaCyc_GI3R_2017_MONOMER | -
MNXR19661_i | RNase E degradation substrate mRNA ⇌ a single-stranded RNA | intracellular | 3.1.26.12 | MetaCyc_GI3R_477_MONOMER or MetaCyc_GI3R_1244_MONOMER | -
MNXR24321_i | RNase E mRNA processing substrate ⇌ RNase E processing product mRNA + a single-stranded RNA | intracellular | 3.1.26.12 | MetaCyc_GI3R_477_MONOMER or MetaCyc_GI3R_1244_MONOMER | -
MNXR24322_i | 5S rRNA + 2 a single-stranded RNA ⇌ 9S rRNA | intracellular | 3.1.26.12 | MetaCyc_GI3R_477_MONOMER or MetaCyc_GI3R_1244_MONOMER | -
MNXR19663_i | RNase III mRNA processing substrate ⇌ RNase III processing product mRNA + 2 a single-stranded RNA | intracellular | 3.1.26.3 | MetaCyc_GI3R_477_MONOMER or MetaCyc_GI3R_1244_MONOMER | -
MNXR24323_i | RNase G degradation substrate mRNA ⇌ 2 a single-stranded RNA | intracellular | 3.1.26.12 | MetaCyc_GI3R_477_MONOMER or MetaCyc_GI3R_1244_MONOMER | -
MNXR24308_i | a tRNA precursor with a 5' extension ⇌ a single-stranded RNA + an uncharged tRNA | intracellular | 3.1.26.5 | MetaCyc_GI3R_477_MONOMER or MetaCyc_GI3R_1244_MONOMER or MetaCyc_GI3R_2017_MONOMER | -
MNXR38002_i | a tRNA precursor with a short 3' extension ⇌ an uncharged tRNA + a nucleoside monophosphate | intracellular | 3.1.13.5 | - | -
MNXR38000_i | ribonucleoside diphosphate + an uncharged tRNA ⇌ a tRNA precursor with a short 3' extension + phosphate | intracellular | 2.7.7.56 | - | -
MNXR37944_i | a tRNA precursor with a 5' extension and a long 3' trailer ⇌ a tRNA precursor with a 5' extension + a nucleoside monophosphate | intracellular | 3.1.13.1 | MetaCyc_GI3R_1269_MONOMER | -
5'-ribonucleotide phosphohydrolase | H2O + a nucleoside monophosphate ⇌ ribonucleoside + phosphate | intracellular | 3.1.3.31, 3.1.3.5 | MetaCyc_GI3R_474_MONOMER | -
RXN0-7023 | RNase R degradation substrate RNA: + H2O ⇌ a nucleoside monophosphate + a diribonucleotide: | intracellular | - | MetaCyc_GI3R_1269_MONOMER | -
MNXR36848_i | a nucleoside monophosphate ⇌ RNase II degradation substrate mRNA | intracellular | 3.1.13.1 | MetaCyc_GI3R_477_MONOMER or MetaCyc_GI3R_1244_MONOMER | -
MNXR61655_i | H2O + a RNA-DNA hybrid ⇌ DNA + a nucleoside monophosphate | intracellular | 3.1.26.4 | MetaCyc_GI3R_1096_MONOMER or MetaCyc_GI3R_1169_MONOMER | -
MNXR61637_i | H2O + single-stranded DNA ⇌ a single-stranded oligodeoxyribonucleotide + a nucleoside monophosphate | intracellular | 3.1.11.6 | MetaCyc_GI3R_833_MONOMER or MetaCyc_GI3R_834_MONOMER | -
MNXR37948_i | DNA ⇌ a nucleoside monophosphate | intracellular | 3.1.11.- | MetaCyc_GI3R_883_MONOMER or MetaCyc_GI3R_1496_MONOMER | -
MNXR61938_i | DNA + NAD(+) + (deoxynucleotides)(m) ⇌ AMP + beta-nicotinamide D-ribonucleotide + (deoxynucleotides)(m) | intracellular | 6.5.1.2 | MetaCyc_GI3R_1932_MONOMER | -
MNXR61738_i | DNA + an alkylated nucleobase ⇌ an alkylated DNA + H2O | intracellular | 3.2.2.21 | MetaCyc_GI3R_1482_MONOMER | -
MNXR24306_i | a polycistronic tRNA precursor ⇌ a polycistronic tRNA precursor + a tRNA precursor with a 5' extension and a long 3' trailer | intracellular | 3.1.26.12 | MetaCyc_GI3R_477_MONOMER or MetaCyc_GI3R_1244_MONOMER | -
MNXR24114_i | H(+) + an apo glycine-cleavage complex H protein + lipoate + ATP ⇌ diphosphate(3-) + AMP + a [glycine-cleavage complex H protein] N6-lipoyl-L-lysine | intracellular | 2.7.7.63 | MetaCyc_GI3R_1752_MONOMER | -
MNXR62758_i | AMP + a [glycine-cleavage complex H protein] N6-lipoyl-L-lysine ⇌ an apo glycine-cleavage complex H protein + lipoyl-AMP(1-) | intracellular | 2.7.7.63 | MetaCyc_GI3R_1752_MONOMER | -
MNXR63595_i | AMP + a [lipoyl-carrier protein] N6-lipoyl-L-lysine ⇌ lipoyl-AMP(1-) + lipoylprotein | intracellular | 2.7.7.63 | MetaCyc_GI3R_575_MONOMER or MetaCyc_GI3R_1693_MONOMER or MetaCyc_GI3R_1752_MONOMER | -
MNXR62751_i | H2O + a [lipoyl-carrier protein] N6-lipoyl-L-lysine ⇌ lipoate + lipoylprotein | intracellular | 3.5.1.- | - | -
MNXR62752_i | a [lipoyl-carrier protein] N6-lipoyl-L-lysine + glycine cleavage system lipoyl carrier ⇌ a [glycine-cleavage complex H protein] N6-lipoyl-L-lysine + lipoylprotein | intracellular | 2.3.1.200 | - | -
MNXR20389_i | glycine + a [glycine-cleavage complex H protein] N6-lipoyl-L-lysine ⇌ a [glycine-cleavage complex H protein] N6-aminomethyldihydrolipoyl-L-lysine + CO(2) | intracellular | 1.4.4.2 | - | -
MNXR64048_i | a cis,cis-delta5,23-C42:2-[acp] + a malonyl-[acp] ⇌ a cis,cis-delta7,25-3-oxo-C44:2-[acp] + CO(2) + holo-[acyl-carrier protein] | intracellular | 2.3.1.179 | MetaCyc_GI3R_974_MONOMER | -
MNXR64056_i | H(+) + a cis,cis-delta7,25-3-oxo-C44:2-[acp] + NADPH ⇌ a cis,cis-delta7,25-3-hydroxyC44:2-[acp] + NADP(+) | intracellular | 1.1.1.100 | MetaCyc_GI3R_973_MONOMER or MetaCyc_GI3R_1152_MONOMER | -
reduced-riboflavin:NADP+ oxidoreductase | 2 H(+) + riboflavin + NADPH ⇌ H(+) + reduced riboflavin + NADP(+) | intracellular | 1.5.1.30, 1.5.1.41 | MetaCyc_GI3R_731_MONOMER or MetaCyc_GI3R_753_MONOMER or MetaCyc_GI3R_922_MONOMER or MetaCyc_GI3R_1057_MONOMER | -
MNXR23894_i | H(+) + a cis-vaccen-2-enoyl-[acp] + NADPH ⇌ a cis-vaccenoyl-[acp] + NADP(+) | intracellular | - | - | -
MNXR37890_i | H(+) + cis-vaccenate + holo-[acyl-carrier protein] ⇌ a cis-vaccenoyl-[acp] + H2O | intracellular | 3.1.2.14 | - | -
RXN-14014 | (4S)-4-hydroxy-2,3,4,5-tetrahydro-(2S)-dipicolinate + NADPH + H(+) ⇌ (S)-2,3,4,5-tetrahydrodipicolinate(2-) + NADP(+) + H2O | intracellular | - | MetaCyc_GI3R_1335_MONOMER | -
MNXR24442_i | NADPH + a 3-oxo-behenoyl-[acp] ⇌ NADP(+) + a (R)-3-hydroxybehenoyl-[acp] | intracellular | 1.1.1.100 | MetaCyc_GI3R_973_MONOMER or MetaCyc_GI3R_1152_MONOMER | -
MNXR24505_i | H2O + a trans-docos-2-enoyl-[acp] ⇌ a (R)-3-hydroxybehenoyl-[acp] | intracellular | 4.2.1.- | - | -
MNXR19616_i | H(+) + NADPH + a 3-oxoacyl-[acp] ⇌ NADP(+) + a (3R)-3-hydroxyacyl-[acyl-carrier protein] | intracellular | 1.1.1.100 | MetaCyc_GI3R_973_MONOMER or MetaCyc_GI3R_1152_MONOMER | -
MNXR19611_i | H2O + a trans-2-enoyl-[acyl-carrier protein] ⇌ a (3R)-3-hydroxyacyl-[acyl-carrier protein] | intracellular | 4.2.1.59 | MetaCyc_GI3R_976_MONOMER | -
MNXR21510_i | H(+) + a 3-oxo-pimelyl-[acp] methyl ester + NADPH ⇌ a 3R-hydroxypimelyl-[acp] methyl ester + NADP(+) | intracellular | 1.1.1.100 | - | -
MNXR64040_i | H(+) + a cis,cis-delta7,19-3-oxo-C38:2-[acp] + NADPH ⇌ a cis,cis-delta7,19-3-hydroxyC38:2-[acp] + NADP(+) | intracellular | 1.1.1.100 | MetaCyc_GI3R_973_MONOMER or MetaCyc_GI3R_1152_MONOMER | -
MNXR64074_i | H(+) + a cis,cis-delta21,39-3-oxo-C58:2-[acp] + NADPH ⇌ a cis,cis-delta21,39-3-hydroxyC58:2-[acp] + NADP(+) | intracellular | 1.1.1.100 | MetaCyc_GI3R_973_MONOMER or MetaCyc_GI3R_1152_MONOMER | -
MNXR64085_i | H(+) + a cis,cis-delta11,29-3-oxo-C48:2-[acp] + NADPH ⇌ a cis,cis-delta11,29-3-hydroxy C48:2-[acp] + NADP(+) | intracellular | 1.1.1.100 | MetaCyc_GI3R_973_MONOMER or MetaCyc_GI3R_1152_MONOMER | -
MNXR64091_i | H(+) + a cis,cis-delta19,31-3-oxo-C50:2-[acp] + NADPH ⇌ a cis,cis-delta19,31-3-hydroxyC50:2-[acp] + NADP(+) | intracellular | 1.1.1.100 | MetaCyc_GI3R_973_MONOMER or MetaCyc_GI3R_1152_MONOMER | -
MNXR20965_i | H(+) + a 3-oxo-cis-Δ7-tetradecenoyl-[acp] + NADPH ⇌ a 3R-hydroxy cis Δ7-tetradecenoyl-[acp] + NADP(+) | intracellular | 1.1.1.100 | MetaCyc_GI3R_973_MONOMER or MetaCyc_GI3R_1152_MONOMER | -
MNXR20966_i | a 3R-hydroxy cis Δ7-tetradecenoyl-[acp] ⇌ a trans-Δ3-cis-Δ7-tetradecenoyl-[acp] + H2O | intracellular | 4.2.1.59 | - | -
MNXR20967_i | H(+) + a trans-Δ3-cis-Δ7-tetradecenoyl-[acp] + NADPH ⇌ a cis-Δ7-tetradecenoyl-[acp] + NADP(+) | intracellular | 1.3.1.10 | MetaCyc_GI3R_117_MONOMER or MetaCyc_GI3R_312_MONOMER or MetaCyc_GI3R_971_MONOMER | -
MNXR37316_i | a 3-oxo-cis-Δ9-hexadecenoyl-[acp] + CO(2) + holo-[acyl-carrier protein] ⇌ a cis-Δ7-tetradecenoyl-[acp] + a malonyl-[acp] | intracellular | 2.3.1.41 | - | -
MNXR64088_i | a cis,cis-delta5,17-C36:2-[acp] + a malonyl-[acp] ⇌ a cis,cis-delta7,19-3-oxo-C38:2-[acp] + CO(2) + holo-[acyl-carrier protein] | intracellular | 2.3.1.179 | MetaCyc_GI3R_974_MONOMER | -
MNXR64071_i | a malonyl-[acp] + a cis,cis-delta19-37-C56:2-[acp] ⇌ a cis,cis-delta21,39-3-oxo-C58:2-[acp] + CO(2) + holo-[acyl-carrier protein] | intracellular | 2.3.1.179 | MetaCyc_GI3R_974_MONOMER | -
MNXR64082_i | a cis,cis-delta11,29-3-oxo-C48:2-[acp] + CO(2) + holo-[acyl-carrier protein] ⇌ a cis,cis-delta9,27-C46:2-[acp] + a malonyl-[acp] | intracellular | 2.3.1.179 | MetaCyc_GI3R_974_MONOMER | -
MNXR64069_i | a cis,cis-delta7,25-C44:2-[acp] + a malonyl-[acp] ⇌ a cis,cis-delta9,27-3-oxo-C46:2-[acp] + CO(2) + holo-[acyl-carrier protein] | intracellular | 2.3.1.179 | MetaCyc_GI3R_974_MONOMER | -
MNXR64073_i | H(+) + a cis,cis-delta9,27-3-oxo-C46:2-[acp] + NADPH ⇌ a cis,cis-delta9,27-3-hydroxyC46:2-[acp] + NADP(+) | intracellular | 1.1.1.100 | MetaCyc_GI3R_973_MONOMER or MetaCyc_GI3R_1152_MONOMER | -
MNXR23892_i | H(+) + a 3-oxo-cis-vaccenoyl-[acp] + NADPH ⇌ a (R)-3-hydroxy-cis-vaccenoyl-[acp] + NADP(+) | intracellular | 1.1.1.100 | - | -
MNXR23893_i | a (R)-3-hydroxy-cis-vaccenoyl-[acp] ⇌ a cis-vaccen-2-enoyl-[acp] + H2O | intracellular | 4.2.1.59 | - | -
MNXR64031_i | H(+) + a cis,cis-delta13,25-3-oxo-C44:2-[acp] + NADPH ⇌ a cis,cis-delta13,25-3-hydroxyC44:2-[acp] + NADP(+) | intracellular | 1.1.1.100 | MetaCyc_GI3R_973_MONOMER or MetaCyc_GI3R_1152_MONOMER | -
MNXR64012_i | H(+) + a cis-delta19-3-oxo-C38:1-[acp] + NADPH ⇌ a cis-delta19-3-hydroxyC38:1-[acp] + NADP(+) | intracellular | 1.1.1.100 | - | -
MNXR64043_i | H(+) + a cis-delta21-3-oxo-C40:1-[acp] + NADPH ⇌ a cis-delta21-3-hydroxyC40:1-[acp] + NADP(+) | intracellular | 1.1.1.100 | - | -
MNXR23882_i | H(+) + NADPH + a 3-oxo-palmitoyl-[acp] ⇌ an (R)-3-hydroxypalmitoyl-[acp] + NADP(+) | intracellular | 1.1.1.100 | - | -
MNXR20008_i | H2O + a trans hexadecenoyl-[acp] ⇌ an (R)-3-hydroxypalmitoyl-[acp] | intracellular | 4.2.1.59 | - | -
MNXR64021_i | H(+) + a cis-delta11-3-oxo-C30:1-[acp] + NADPH ⇌ a cis-delta11-3-hydroxyC30:1-[acp] + NADP(+) | intracellular | 1.1.1.100 | - | -
MNXR64035_i | H(+) + a cis-delta9-3-oxo-C28:1-[acp] + NADPH ⇌ a cis-delta9-3-hydroxyC28:1-[acp] + NADP(+) | intracellular | 1.1.1.100 | - | -
MNXR21506_i | H(+) + a 3-oxo-glutaryl-[acp] methyl ester + NADPH ⇌ a 3R-hydroxyglutaryl-[acp] methyl ester + NADP(+) | intracellular | 1.1.1.100 | - | -
MNXR23888_i | H(+) + a 3-oxo-petroslinoyl-[acp] + NADPH ⇌ a (R)-3-hydroxypetroselinoyl-[acp] + NADP(+) | intracellular | 1.1.1.100 | - | -
MNXR23889_i | a petrosel-2-enoyl-[acp] + H2O ⇌ a (R)-3-hydroxypetroselinoyl-[acp] | intracellular | 4.2.1.- | - | -
MNXR64039_i | H(+) + a cis-delta13-3-oxo-C32:1-[acp] + NADPH ⇌ a cis-delta13-3-hydroxyC32:1-[acp] + NADP(+) | intracellular | 1.1.1.100 | - | -
MNXR64051_i | H(+) + a cis-delta15-3-oxo-C34:1-[acp] + NADPH ⇌ a cis-delta15-3-hydroxyC34:1-[acp] + NADP(+) | intracellular | 1.1.1.100 | - | -
MNXR64059_i | H(+) + a cis,cis-delta19,37-3-oxo-C56:2-[acp] + NADPH ⇌ a cis,cis-delta19,37-3-hydroxy-C56:2-[acp] + NADP(+) | intracellular | 1.1.1.100 | MetaCyc_GI3R_973_MONOMER or MetaCyc_GI3R_1152_MONOMER | -
MNXR32099_i | H(+) + NADPH + precorrin-6A ⇌ NADP(+) + precorrin-6B | intracellular | 1.3.1.54 | MetaCyc_GI3R_1710_MONOMER | -
MNXR64065_i | H(+) + a cis,cis-delta15,27-3-oxo-C46:2-[acp] + NADPH ⇌ a cis,cis-delta15,27-3-hydroxyC46:2-[acp] + NADP(+) | intracellular | 1.1.1.100 | MetaCyc_GI3R_973_MONOMER or MetaCyc_GI3R_1152_MONOMER | -
MNXR64052_i | H(+) + a cis-delta7-3-oxo-C26:1-[acp] + NADPH ⇌ a cis-delta7-3-hydroxyC26:1-[acp] + NADP(+) | intracellular | 1.1.1.100 | - | -
MNXR23878_i | H(+) + NADPH + a 3-oxo-myristoyl-[acp] ⇌ NADP(+) + an (3R)-3-hydroxymyristoyl-[acp] | intracellular | 1.1.1.100 | - | -
MNXR23879_i | H2O + a trans tetradec-2-enoyl-[acp] ⇌ an (3R)-3-hydroxymyristoyl-[acp] | intracellular | 4.2.1.59 | - | -
MNXR23862_i | H(+) + NADPH + a crotonyl-[acp] ⇌ NADP(+) + a butyryl-[acp] | intracellular | 1.3.1.39 | MetaCyc_GI3R_117_MONOMER or MetaCyc_GI3R_312_MONOMER or MetaCyc_GI3R_971_MONOMER | -
MNXR23948_i | H(+) + NADH(2-) + a crotonyl-[acp] ⇌ a butyryl-[acp] + NAD(+) | intracellular | 1.3.1.9 | - | -
(S)-Propane-1,2-diol:NAD+ oxidoreductase | H(+) + NADH(2-) + (S)-lactaldehyde ⇌ (S)-propane-1,2-diol + NAD(+) | intracellular | 1.1.1.77 | MetaCyc_GI3R_28_MONOMER | -
MNXR61443_i | H(+) + NADH(2-) + 2-methylacetoacetyl-CoA(4-) ⇌ 2-methyl-3-hydroxybutyryl-CoA + NAD(+) | intracellular | 1.1.1.178 | MetaCyc_GI3R_1152_MONOMER | -
MNXR64201_i | H2O + 2-methylbut-2-enoyl-CoA ⇌ 2-methyl-3-hydroxybutyryl-CoA | intracellular | 4.2.1.17 | MetaCyc_GI3R_116_MONOMER | -
(R)-Propane-1,2-diol:NAD+ oxidoreductase | H(+) + NADH(2-) + (R)-lactaldehyde ⇌ NAD(+) + (R)-propane-1,2-diol | intracellular | 1.1.1.21, 1.1.1.77 | MetaCyc_GI3R_28_MONOMER | -
acyl-[acyl-carrier-protein]:NAD+ oxidoreductase | H(+) + NADH(2-) + a trans-2-enoyl-[acyl-carrier protein] ⇌ NAD(+) + acyl-[acyl-carrier protein] | intracellular | 1.3.1.9 | MetaCyc_GI3R_117_MONOMER or MetaCyc_GI3R_312_MONOMER or MetaCyc_GI3R_971_MONOMER | -
Acyl-[acyl-carrier protein]:NADP+ oxidoreductase | H(+) + a trans-2-enoyl-[acyl-carrier protein] + NADPH ⇌ NADP(+) + acyl-[acyl-carrier protein] | intracellular | 1.3.1.10, 1.3.1.39 | MetaCyc_GI3R_117_MONOMER or MetaCyc_GI3R_312_MONOMER or MetaCyc_GI3R_971_MONOMER | -
MNXR24130_i | H(+) + a 3-oxo-cis-Δ5-dodecenoyl-[acp] + NADPH ⇌ a 3R-hydroxy cis Δ5-dodecenoyl-[acp] + NADP(+) | intracellular | 1.1.1.100 | MetaCyc_GI3R_973_MONOMER or MetaCyc_GI3R_1152_MONOMER | -
MNXR24131_i | a trans-Δ3-cis-Δ5-dodecenoyl-[acp] + H2O ⇌ a 3R-hydroxy cis Δ5-dodecenoyl-[acp] | intracellular | 4.2.1.59 | - | -
MNXR23872_i | H(+) + NADPH + a trans-Δ2-decenoyl-[acp] ⇌ NADP(+) + a decanoyl-[acp] | intracellular | 1.3.1.39 | MetaCyc_GI3R_117_MONOMER or MetaCyc_GI3R_312_MONOMER or MetaCyc_GI3R_971_MONOMER | -
MNXR23951_i | H(+) + NADH(2-) + a trans-Δ2-decenoyl-[acp] ⇌ a decanoyl-[acp] + NAD(+) | intracellular | 1.3.1.9 | - | -
MNXR26379_i | 2 H(+) + NADH(2-) + urate ⇌ 9H-xanthine + H2O + NAD(+) | intracellular | 1.17.1.4 | - | -
MNXR23952_i | H(+) + NADH(2-) + a trans dodec-2-enoyl-[acp] ⇌ a dodecanoyl-[acp] + NAD(+) | intracellular | 1.3.1.9 | - | -
MNXR23876_i | H(+) + NADPH + a trans dodec-2-enoyl-[acp] ⇌ NADP(+) + a dodecanoyl-[acp] | intracellular | 1.3.1.39 | MetaCyc_GI3R_117_MONOMER or MetaCyc_GI3R_312_MONOMER or MetaCyc_GI3R_971_MONOMER | -
MNXR24381_i | a (1'-hydroxy-3',5'-dioxo-2'-(3''-oxobutanoyl)cyclohexyl)-3,5-dioxohexanethioate-[PKS-acp] + NADPH ⇌ a (1',5'-dihydroxy-3'-oxo-2'-(3''-oxobutanoyl)cyclohexyl)-3,5-dioxohexanethioate-[PKS-acp] + NADP(+) | intracellular | 1.3.1.- | MetaCyc_GI3R_1878_MONOMER | -
MNXR23869_i | H(+) + NADPH + a trans oct-2-enoyl-[acp] ⇌ NADP(+) + an octanoyl-[acp] | intracellular | 1.3.1.39 | MetaCyc_GI3R_117_MONOMER or MetaCyc_GI3R_312_MONOMER or MetaCyc_GI3R_971_MONOMER | -
MNXR23950_i | H(+) + NADH(2-) + a trans oct-2-enoyl-[acp] ⇌ an octanoyl-[acp] + NAD(+) | intracellular | 1.3.1.9 | - | -
MNXR23949_i | H(+) + NADH(2-) + a trans hex-2-enoyl-[acp] ⇌ a hexanoyl-[acp] + NAD(+) | intracellular | 1.3.1.9 | - | -
MNXR23866_i | H(+) + NADPH + a trans hex-2-enoyl-[acp] ⇌ NADP(+) + a hexanoyl-[acp] | intracellular | 1.3.1.39 | MetaCyc_GI3R_117_MONOMER or MetaCyc_GI3R_312_MONOMER or MetaCyc_GI3R_971_MONOMER | -
MNXR23868_i | H(+) + NADPH + a 3-oxo-octanoyl-[acp] ⇌ a (R)-3-hydroxyoctanoyl-[acp] + NADP(+) | intracellular | 1.1.1.100 | - | -
MNXR20007_i | H2O + a trans oct-2-enoyl-[acp] ⇌ a (R)-3-hydroxyoctanoyl-[acp] | intracellular | 4.2.1.59 | - | -
MNXR64037_i | H(+) + a cis,cis-delta9,21-3-oxo-C40:2-[acp] + NADPH ⇌ a cis,cis-delta9,21-3-hydroxyC40:2-[acp] + NADP(+) | intracellular | 1.1.1.100 | MetaCyc_GI3R_973_MONOMER or MetaCyc_GI3R_1152_MONOMER | -
MNXR23871_i | H(+) + NADPH + a 3-oxo-decanoyl-[acp] ⇌ NADP(+) + an (R)-3-hydroxydecanoyl-[acp] | intracellular | 1.1.1.100 | - | -
MNXR20342_i | H2O + a trans-Δ2-decenoyl-[acp] ⇌ an (R)-3-hydroxydecanoyl-[acp] | intracellular | 4.2.1.59 | - | -
MNXR64025_i | H(+) + a cis,cis-delta17,35-3-oxo-C54:2-[acp] + NADPH ⇌ a cis,cis-delta17,35-3-hydroxyC54:2-[acp] + NADP(+) | intracellular | 1.1.1.100 | MetaCyc_GI3R_973_MONOMER or MetaCyc_GI3R_1152_MONOMER | -
MNXR64058_i | H(+) + a cis,cis-delta5,17-3-oxo-C36:2-[acp] + NADPH ⇌ a cis,cis-delta5,17-3-hydroxyC36:2[acp] + NADP(+) | intracellular | 1.1.1.100 | MetaCyc_GI3R_973_MONOMER or MetaCyc_GI3R_1152_MONOMER | -
MNXR23874_i | H(+) + NADPH + a 3-oxo-dodecanoyl-[acp] ⇌ a (R)-3-hydroxydodecanoyl-[acp] + NADP(+) | intracellular | 1.1.1.100 | - | -